Organism: Brachypodium distachyon
Source: MapMan bin assignment (PLAZA 5.0)

Genes assigned to this bin (1):
- LOC100839581 (protein THYLAKOID FORMATION1, chloroplastic)

MapMan bin: Photosynthesis > photophosphorylation > photosystem II > assembly > assembly factor (Psb29)
Identifier: 1.1.1.3.10
Parent bin: Photosynthesis > photophosphorylation > photosystem II > assembly
